AGORA2 Ochrobactrum anthropi CTS 325: Starch and sucrose metabolism
Organism: Ochrobactrum anthropi CTS 325
16 reactions and 14 genes.
Reactions are grouped by the subsystem they have in other AGORA2 strains.

reaction | equation | compartment | EC | gene rule | PMID
BDGCNGH: 1,4-beta-D-Glucan glucohydrolase | Celloheptaose + H2O ⇌ Cellohexaose + D-glucose | cytoplasm | - | IR196_RS00225 | -
14BDGGH: 1,4-beta-D-Glucan glucohydrolase | Cellohexaose + H2O ⇌ Cellopentaose + D-glucose | cytoplasm | - | IR196_RS00225 | -
14BGGH: 1,4-beta-D-Glucan glucohydrolase | Cellopentaose + H2O ⇌ Cellotetraose + D-glucose | cytoplasm | - | IR196_RS00225 | -
BDGGH: 1,4-beta-D-Glucan glucohydrolase | Cellotetraose + H2O ⇌ Cellotriose + D-glucose | cytoplasm | - | IR196_RS00225 | -
CTGH: Cellotriose glucohydrolase | Cellotriose + H2O ⇌ cellobiose + D-glucose | cytoplasm | - | IR196_RS00225 | -
BGLA: 1,4-beta-D-Glucan glucohydrolase | cellobiose + H2O → 2 D-glucose | cytoplasm | 3.2.1.21 | Q7K_RS0116060 or WP_010660526.1 or IR196_RS18645 or Q7K_RS0110795 or IR196_RS00225 | -
MADGBG: beta-glucosidase (methyl-alpha-D-glucoside) | H2O + alpha-Methyl-D-glucoside ⇌ D-glucose + methanol | cytoplasm | 3.2.1.21 | WP_010660526.1 or Q7K_RS0116060 | -
MBDGBG: beta-glucosidase | H2O + beta-Methylglucoside ⇌ D-glucose + methanol | cytoplasm | 3.2.1.21 | Q7K_RS0116060 or WP_010660526.1 | -
S1FBFRCTSLT: Sucrose:sucrose 1F-beta-D-fructosyltransferase | 2 Sucrose ⇌ 1F-beta-D-Fructosylsucrose + D-glucose | cytoplasm | - | Q7K_RS0102510 or pncB | -
G1PCT: Glucose-1-phosphate cytidylyltransferase (EC 2.7.7.33) | CTP + D-Glucose 1-phosphate + H+ ⇌ CDPglucose + Diphosphate | cytoplasm | 2.7.7.33 | IR196_RS02140 or Q7K_RS0105840 | -
G1PPTi: D Glucose 1 phosphate D glucose 1 phosphate 6 phosphotransferase irreversible | 2 D-Glucose 1-phosphate + H+ → Alpha-D-Glucose 1,6-bisphosphate + D-glucose | cytoplasm | - | WP_010661222.1 | -
MALT6PH: maltose-6-phosphate hydrolase | H2O + Maltose 6-phosphate → D-Glucose 6-phosphate + D-glucose | cytoplasm | 3.2.1.122 | - | -
TRE6PS: alpha,alpha-trehalose-phosphate synthase (UDP-forming) | D-Glucose 6-phosphate + UDPglucose → H+ + alpha,alpha-Trehalose 6-phosphate + UDP | cytoplasm | 2.4.1.15 | Q7K_RS0121540 | -
TRE6PP: trehalose-phosphatase | H2O + alpha,alpha-Trehalose 6-phosphate → phosphate + Trehalose | cytoplasm | 3.1.3.12 | Q7K_RS0121535 | -
MTI: maltose trehalose isomerase | Trehalose ⇌ Maltose | cytoplasm | 5.4.99.16 | scpA or Q7K_RS0113005 | -
TREH: Alpha, Alpha-Trehalase | H2O + Trehalose → 2 D-glucose | cytoplasm | 3.2.1.28 | - | -

Genes: IR196_RS00225, Q7K_RS0116060, WP_010660526.1, IR196_RS18645, Q7K_RS0110795, IR196_RS02140, Q7K_RS0105840, WP_010661222.1, scpA, Q7K_RS0113005, Q7K_RS0102510, pncB, Q7K_RS0121535, Q7K_RS0121540